Pathway: Biosynthesis of various antibiotics - Ktedonosporobacter rubrisoli
KEGG pathway kbs00998
Organism: Ktedonosporobacter rubrisoli (Prokaryotes > Bacteria > Chloroflexota > Ktedonosporobacter)
Projected from a reference pathway through KEGG orthologs, so not all of it need apply to this organism.
Class: Metabolism > Biosynthesis of other secondary metabolites

## Reactions
  Anthraniloyl-CoA => 2-Methylquinolin-4-ol. Anthraniloyl-CoA + 2 Malonyl-CoA <=> 2-Methylquinolin-4-ol + 3 CO2 + 3 CoA (R12049, EC 2.3.1.-). Catalysed by acyl carrier protein: EPA93_14780, EPA93_14800, EPA93_25590.
  O-Phospho-L-serine => N-[(2S)-2-Amino-2-carboxyethyl]-L-glutamate. O-Phospho-L-serine + L-Glutamate <=> N-[(2S)-2-Amino-2-carboxyethyl]-L-glutamate + Orthophosphate (R11705, EC 2.5.1.140). Catalysed by N-(2-amino-2-carboxyethyl)-L-glutamate synthase: sbnA (EPA93_10075), EPA93_24150.
